# Arginine biosynthesis - Dermacoccus nishinomiyaensis
KEGG pathway dni00220
Organism: Dermacoccus nishinomiyaensis (Prokaryotes > Bacteria > Actinomycetota > Dermacoccus)
Genes are placed on KEGG's reference pathway by orthology. The organism may not use every step.
Class: Metabolism > Amino acid metabolism

[Ornithine biosynthesis, glutamate => ornithine (module M00028, complete in this genome)]
Step 1: L-Glutamate => N-Acetyl-L-glutamate. Acetyl-CoA + L-Glutamate <=> CoA + N-Acetyl-L-glutamate (R00259, EC 2.3.1.1). Catalysed by amino-acid N-acetyltransferase: HX89_12480; glutamate N-acetyltransferase / amino-acid N-acetyltransferase: HX89_08610; N-acetylglutamate synthase: HX89_04325.
Step 2: N-Acetyl-L-glutamate => N-Acetyl-L-glutamate 5-phosphate. ATP + N-Acetyl-L-glutamate <=> ADP + N-Acetyl-L-glutamate 5-phosphate (R02649, EC 2.7.2.8). Catalysed by acetylglutamate kinase: HX89_08605.
Step 3: N-Acetyl-L-glutamate 5-phosphate => N-Acetyl-L-glutamate 5-semialdehyde. N-Acetyl-L-glutamate 5-semialdehyde + Orthophosphate + NADP+ <=> N-Acetyl-L-glutamate 5-phosphate + NADPH + H+ (R03443, EC 1.2.1.38). Catalysed by N-acetyl-gamma-glutamyl-phosphate reductase: HX89_08620.
Step 4: N-Acetyl-L-glutamate 5-semialdehyde => N-Acetylornithine. N-Acetylornithine + 2-Oxoglutarate <=> N-Acetyl-L-glutamate 5-semialdehyde + L-Glutamate (R02283, EC 2.6.1.11). Catalysed by acetylornithine/N-succinyldiaminopimelate aminotransferase: argD (HX89_08600).
Step 5: N-Acetylornithine <=> L-Ornithine. N-Acetylornithine + L-Glutamate <=> L-Ornithine + N-Acetyl-L-glutamate (R02282, EC 2.3.1.35). Catalysed by glutamate N-acetyltransferase / amino-acid N-acetyltransferase: HX89_08610.

[Arginine biosynthesis, ornithine => arginine (module M00844, complete in this genome)]
Step 1: Carbamoyl phosphate + L-Ornithine => L-Citrulline. Carbamoyl phosphate + L-Ornithine <=> Orthophosphate + L-Citrulline (R01398, EC 2.1.3.3). Catalysed by ornithine carbamoyltransferase: HX89_08595.
Step 2: L-Citrulline + L-Aspartate => N-(L-Arginino)succinate. ATP + L-Citrulline + L-Aspartate <=> AMP + Diphosphate + N-(L-Arginino)succinate (R01954, EC 6.3.4.5). Catalysed by argininosuccinate synthase: HX89_06740.
Step 3: N-(L-Arginino)succinate => L-Arginine + Fumarate. N-(L-Arginino)succinate <=> Fumarate + L-Arginine (R01086, EC 4.3.2.1). Catalysed by argininosuccinate lyase: HX89_08585.

[Ornithine-ammonia cycle (module M00978, partly present)]
Step 1: Ammonia => L-Glutamine. ATP + L-Glutamate + Ammonia <=> ADP + Orthophosphate + L-Glutamine (R00253, EC 6.3.1.2). Catalysed by glutamine synthetase: HX89_01560, HX89_06000, HX89_08755.
Step 2: L-Glutamine => Carbamoyl phosphate. 2 ATP + L-Glutamine + HCO3- + H2O <=> 2 ADP + Orthophosphate + L-Glutamate + Carbamoyl phosphate (R00575, EC 6.3.5.5). Catalysed by carbamoyl-phosphate synthase large subunit: carB (HX89_08345); carbamoyl-phosphate synthase small subunit: HX89_08350.
Step 3: Carbamoyl phosphate => L-Citrulline. Reaction R01398 (HX89_08595), as in step 1 of module M00844.
Step 4: L-Citrulline => N-(L-Arginino)succinate. Reaction R01954 (HX89_06740), as in step 2 of module M00844.
Step 5: N-(L-Arginino)succinate => L-Arginine. Reaction R01086 (HX89_08585), as in step 3 of module M00844.
Step 6: L-Arginine => CO2 + Ammonia. Reaction R13308. No gene is listed for this step.

[Further reactions]
L-Glutamate <=> Ammonia. L-Glutamate + NAD+ + H2O <=> 2-Oxoglutarate + Ammonia + NADH + H+ (R00243, EC 1.4.1.2). Catalysed by glutamate dehydrogenase: HX89_10095.
L-Glutamate <=> Ammonia. L-Glutamate + NADP+ + H2O <=> 2-Oxoglutarate + Ammonia + NADPH + H+ (R00248, EC 1.4.1.4). Catalysed by glutamate dehydrogenase (NADP+): HX89_04100.
L-Glutamine => Ammonia. L-Glutamine + H2O <=> L-Glutamate + Ammonia (R00256, EC 3.5.1.2, 6.3.5.5). Catalysed by carbamoyl-phosphate synthase large subunit: carB; carbamoyl-phosphate synthase small subunit: HX89_08350; phosphoribosylformylglycinamidine synthase subunit PurQ / glutaminase: HX89_12130.
Urea => Ammonia + HCO3-. Urea + 2 H2O <=> HCO3- + 2 Ammonia (R13420, EC 3.5.1.5). Catalysed by urease subunit alpha: ureC (HX89_01645); urease subunit gamma: HX89_01640.
2-Oxoglutarate => L-Glutamate. L-Alanine + 2-Oxoglutarate <=> Pyruvate + L-Glutamate (R00258, EC 2.6.1.2). Catalysed by alanine-synthesizing transaminase: HX89_07080.

[Modules complete in this genome]
Ornithine biosynthesis, glutamate => ornithine (M00028)
Arginine biosynthesis, ornithine => arginine (M00844)
